One subsystem of AGORA2 Helicobacter winghamensis ATCC BAA 430, a genome-scale metabolic model of Helicobacter winghamensis ATCC BAA 430, version 2.01: 4 reactions and 5 genes.
Reactions are grouped by the subsystem they have in other AGORA2 strains.

1. arabinose-5-phosphate isomerase, EC 5.3.1.13
   D-ribulose 5-phosphate(2-) ⇌ D-Arabinose 5-phosphate  (cytoplasm)
   Genes: 556267.4.peg.869

2. L-arabinitol:NADP oxidoreductase, EC 1.1.1.21
   L-arabinitol + Nicotinamide adenine dinucleotide phosphate ⇌ L-arabinose + proton + Nicotinamide adenine dinucleotide phosphate - reduced  (cytoplasm)
   Genes: 556267.4.peg.609

3. L-ribulose-5-phosphate 3-epimerase
   L-Ribulose 5-phosphate ⇌ L-Xylulose 5-phosphate  (cytoplasm)
   Genes: 556267.4.827_38.peg

4. UDPglucoseNAD+ oxidoreductase, EC 1.1.1.22
   Water + 2 Nicotinamide adenine dinucleotide + UDPglucose ⇌ 3 proton + 2 Nicotinamide adenine dinucleotide - reduced + UDP-D-glucuronate  (cytoplasm)
   Genes: 556267.4.peg.1033 or 556267.4.peg.78

Genes: 556267.4.peg.869, 556267.4.peg.609, 556267.4.827_38.peg, 556267.4.peg.1033, 556267.4.peg.78

Subsystem: Pentose and glucuronate interconversions